Glycoside Hydrolase family GH181
================================

CAZy family.
Mechanism: Inverting e
3D Structure Status: 6-fold β-propeller
Note: Created after Shuoker et al. (2023) [PMID= 37005422] who demonstrated the exo-a-sialidase activity of the Amuc_1547 protein from Akkermansia muciniphila and solved its 3D structure.

Activities (name, then the residues and bonds around the reacting bond, then the reactant):
EC 3.2.1.18: a-neuraminidase [aDNeup5NAc 2,X alcohol H2O
Characterized enzymes:
exo-α-sialidase / neuraminidase (AmGH181; Amuc_1547; Am1757), EC 3.2.1.18 - Akkermansia muciniphila ATCC BAA-835; GenBank ACD05368.1; UniProt A0A7G6DVF6, B2ULI1; PDB 8AXI, 8AXS, 8AXT, 8HLS, 9EOB